Acinetobacter baumannii AR_0101
===============================

Carbohydrate-active enzymes of this genome, by CAZy family (locus or protein name [GenBank protein]).
Taxonomy ID: 470
Lineage: cellular organisms; Bacteria; Pseudomonadati; Pseudomonadota; Gammaproteobacteria; Moraxellales; Moraxellaceae; Acinetobacter; Acinetobacter calcoaceticus/baumannii complex
Glycoside Hydrolases (GH) in 21 proteins; GlycosylTransferases (GT) in 23 proteins; Carbohydrate Esterases (CE) in 3 proteins; Carbohydrate-Binding Modules (CBM) in 4 proteins

GH3
  AM480_08835 [AVO90956.1]
  AM480_17035 [AVO92428.1]
GH23
  AM480_01885 [AVO89723.1]
  AM480_07310 [AVO90684.1]
  AM480_03815 [AVO90065.1]
  AM480_00120 [AVO89395.1]
  AM480_01865 [AVO89720.1]
  AM480_10930 [AVO91316.1]
GH23+CBM50+CBM50+CBM50+CBM50+CBM50+CBM50+CBM50+CBM50
  AM480_12775 [AVO91643.1]
GH24
  AM480_02445 [AVO89825.1]
GH25
  AM480_07355 [AVO90693.1]
GH103
  AM480_00415 (MltB) [AVO89452.1]
  AM480_06420 [AVO90532.1]
GH108
  AM480_10600 [AVO91262.1]
  AM480_12650 [AVO93256.1]
  AM480_13580 [AVO91789.1]
  AM480_20795 [AVO93125.1]
  AM480_18330 [AVO92671.1]
GHnc
  AM480_02465 [AVO89829.1]
  AM480_01385 (MltG) [AVO89630.1]
  AM480_00420 [AVO89453.1]
GT2
  AM480_01675 [AVO89686.1]
  AM480_06705 [AVO90581.1]
  AM480_03395 [AVO89996.1]
  AM480_01175 [AVO89593.1]
  AM480_06720 [AVO90584.1]
  AM480_11785 (PgaC) [AVO91468.1]
  AM480_20320 [AVO93043.1]
  AM480_19965 (PgaC) [AVO92975.1]
GT4
  AM480_06715 [AVO90583.1]
  AM480_03390 [AVO89995.1]
  AM480_08845 [AVO90958.1]
  AM480_08525 [AVO90901.1]
GT19
  AM480_16385 [AVO92311.1]
GT20
  AM480_10085 (fragment) [AVO93224.1]
GT25
  AM480_03380 [AVO89993.1]
GT28
  AM480_05570 (MurG) [AVO90379.1]
GT30
  AM480_05450 [AVO90355.1]
GT51
  AM480_04695 [AVO93169.1]
  AM480_20640 (MrcB) [AVO93099.1]
  AM480_12045 (MtgA) [AVO91512.1]
GT119
  AM480_00410 [AVO89451.1]
  AM480_07580 (FtsW) [AVO90735.1]
GT129
  AM480_06710 [AVO90582.1]
CE4
  AM480_05655 (PuuE) [AVO90396.1]
  AM480_19970 (PgaB) [AVO92976.1]
CE11
  AM480_05540 [AVO90373.1]
CBM50
  AM480_00885 [AVO89536.1]
  AM480_07240 [AVO90675.1]
  AM480_10170 [AVO91186.1]